Organism: Mycolicibacterium llatzerense. Proteins placed by automatic annotation (unreviewed entries).

Sub-pathway: CDP-diacylglycerol from sn-glycerol 3-phosphate
Step 3 of 3: phosphatidate cytidylyltransferase (EC 2.7.7.41). Genes: TL10_14995 (A0A0D1LD40)
  a 1,2-diacyl-sn-glycero-3-phosphate + CTP + H(+) = a CDP-1,2-diacyl-sn-glycerol + diphosphate [RHEA:16229]

Pathway: CDP-diacylglycerol biosynthesis (phospholipid metabolism) in Mycolicibacterium llatzerense.
